aliphatic glucosinolate biosynthesis, side chain elongation cycle

Organism: Zea mays NC350
Source: MaizeGDB_E2P2_NC350 E2P2 pathway table (computationally predicted pathway/genome database)

Identifier: PWYQT-4450
Synonyms: methionine elongation
Pathway class: Glucosinolate Biosynthesis
Linked pathways: 10-(methylsulfanyl)-2-oxodecanoate -> glucosinolate biosynthesis from hexahomomethionine; 9-(methylsulfanyl)-2-oxononanoate -> glucosinolate biosynthesis from pentahomomethionine; 8-(methylsulfanyl)-2-oxooctanoate -> glucosinolate biosynthesis from tetrahomomethionine; 7-(methylsulfanyl)-2-oxoheptanoate -> glucosinolate biosynthesis from trihomomethionine; 6-(methylsulfanyl)-2-oxohexanoate -> glucosinolate biosynthesis from dihomomethionine; 5-(methylthio)-2-oxopentanoate -> glucosinolate biosynthesis from homomethionine -> L-homomethionine biosynthesis
Evidence in the reference record: author statement, experimental
References: PMID 12049923, 16669764, 11198818, 15860428, 11402209, 11706188, 14740211, 17369439, 16702431

Summary (from the reference record of this pathway):
General Background The biosynthesis of aliphatic glucosinolates is divided into three major stages, first the chain elongation of amino acids such as methionine (this pathway) and phenylalanine, followed by the core biosynthesis of the glucosinolates (compare glucosinolate biosynthesis from homomethionine) and finally secondary modifications of the glucosinolates [PMID 12049923] [PMID 16669764]. The structural diversity of glucosinolates results from different precursor amino acids, varying length of the side chain and different patterns of secondary oxidation and esterification. Over 120 different glucosinolates have been described so far in plants [PMID 11198818]. Glucosinolates belong to one of the largest group of secondary metabolites found in the model plant Arabidopsis thaliana [PMID 15860428], where 39 glucosinolates have been identified in 34 different ecotypes indicating the plasticity of glucosinolate biosynthesis. A significant part of that diversity of aliphatic glucosinolates in Arabidopsis is based on varying side chain length [PMID 11402209]. About This Pathway The reaction sequence that is characteristic for the side chain elongation of methionine comprises three steps. Those reactions form a cycle which is repeatedly run through for the production of the C3 to C8 glucosinolates (the number of C refers to the number of methylene groups in the side chain) found in Arabidopsis [PMID 17369439]. The first step is the condensation of acetyl-CoA with the deaminated 2-oxo-derivative of methionine, followed by the isomerization of the generated 2-malate derivative to form a 3-malate derivative which finally undergoes oxidative decarboxylation yielding a 2-oxo acid that is elongated by one more methylene group and can either reenter the cycle or proceed to the core biosynthetic steps [PMID 16669764]. This side chain elongation cycle very much resembles the reaction sequence being found in leucine biosynthesis. Therefore it was not surprising that enzymes of leucine biosynthesis also function in methionine chain elongation leading to glucosinolate biosynthesis, and vise versa [PMID 18162591, 19597944, 19674406].

Steps:
1. 5-(methylthio)-2-oxopentanoate + acetyl-CoA + H2O => H+ + 2-[(3'-methylthio)propyl]malate + coenzyme A (EC 2.3.3.c; RXNQT-4163)
   enzyme: enzyme, encoded by Zm00036ab306690
2. 2-[(3'-methylthio)propyl]malate => 2-[(2'-methylthio)propyl]maleate + H2O (RXN-18184)
   no enzyme is linked to this step in the database
3. 2-[(2'-methylthio)propyl]maleate + H2O => 3-[(3'-methylsulfanyl)propyl]malate (RXN-18185)
   no enzyme is linked to this step in the database
4. 3-[(3'-methylsulfanyl)propyl]malate + NAD+ <=> 3-carboxy-6-(methylsulfanyl)-2-oxohexanoate + NADH + H+ (RXN-18208)
   no enzyme is linked to this step in the database
5. 3-carboxy-6-(methylsulfanyl)-2-oxohexanoate + H+ => 6-(methylsulfanyl)-2-oxohexanoate + CO2 (RXN-18209; spontaneous)
6. 6-(methylsulfanyl)-2-oxohexanoate + acetyl-CoA + H2O => H+ + 2-[(4'-methylthio)butyl]malate + coenzyme A (EC 2.3.3.c; RXNQT-4166)
   no enzyme is linked to this step in the database
7. 2-[(4'-methylthio)butyl]malate <=> 2-[(2'-methylthio)butyl]maleate + H2O (RXN-18186)
   no enzyme is linked to this step in the database
8. 2-[(2'-methylthio)butyl]maleate + H2O <=> 3-[(4'-methylsulfanyl)butyl]malate (RXN-18187)
   no enzyme is linked to this step in the database
9. 3-[(4'-methylsulfanyl)butyl]malate + NAD+ <=> 3-carboxy-7-(methylsulfanyl)-2-oxoheptanoate + NADH + H+ (RXN-18206)
   no enzyme is linked to this step in the database
10. 3-carboxy-7-(methylsulfanyl)-2-oxoheptanoate + H+ => 7-(methylsulfanyl)-2-oxoheptanoate + CO2 (RXN-18207; spontaneous)
11. 7-(methylsulfanyl)-2-oxoheptanoate + acetyl-CoA + H2O => H+ + 2-[(5'-methylthio)pentyl]malate + coenzyme A (EC 2.3.3.c; RXNQT-4169)
   no enzyme is linked to this step in the database
   follows step 1
12. 2-[(5'-methylthio)pentyl]malate <=> 2-[(2'-methylthio)pentyl]maleate + H2O (RXN-18188)
   no enzyme is linked to this step in the database
13. 2-[(2'-methylthio)pentyl]maleate + H2O <=> 3-[(5'-methylsulfanyl)pentyl]malate (RXN-18189)
   no enzyme is linked to this step in the database
14. 3-[(5'-methylsulfanyl)pentyl]malate + NAD+ <=> 3-carboxy-8-(methylsulfanyl)-2-oxooctanoate + NADH + H+ (RXN-18204)
   no enzyme is linked to this step in the database
15. 3-carboxy-8-(methylsulfanyl)-2-oxooctanoate + H+ => 8-(methylsulfanyl)-2-oxooctanoate + CO2 (RXN-18205; spontaneous)
16. 8-(methylsulfanyl)-2-oxooctanoate + acetyl-CoA + H2O => H+ + 2-[(6'-methylthio)hexyl]malate + coenzyme A (EC 2.3.3.c; RXNQT-4172)
   no enzyme is linked to this step in the database
17. 2-[(6'-methylthio)hexyl]malate <=> 2-[(2'-methylthio)hexyl]maleate + H2O (RXN-18190)
   no enzyme is linked to this step in the database
18. 2-[(2'-methylthio)hexyl]maleate + H2O <=> 3-[(6'-methylsulfanyl)hexyl]malate (RXN-18191)
   no enzyme is linked to this step in the database
19. 3-[(6'-methylsulfanyl)hexyl]malate + NAD+ <=> 3-carboxy-9-(methylsulfanyl)-2-oxononanoate + NADH + H+ (RXN-18202)
   no enzyme is linked to this step in the database
20. 3-carboxy-9-(methylsulfanyl)-2-oxononanoate + H+ => 9-(methylsulfanyl)-2-oxononanoate + CO2 (RXN-18203; spontaneous)
21. 9-(methylsulfanyl)-2-oxononanoate + acetyl-CoA + H2O => H+ + 2-[(7'-methylthio)heptyl]malate + coenzyme A (EC 2.3.3.c; RXNQT-4175)
   no enzyme is linked to this step in the database
22. 2-[(7'-methylthio)heptyl]malate <=> 2-[(2'-methylthio)heptyl]maleate + H2O (RXN-18192)
   no enzyme is linked to this step in the database
23. 2-[(2'-methylthio)heptyl]maleate + H2O <=> 3-[(7'-methylsulfanyl)heptyl]malate (RXN-18193)
   no enzyme is linked to this step in the database
24. 3-[(7'-methylsulfanyl)heptyl]malate + NAD+ <=> 3-carboxy-10-(methylsulfanyl)-2-oxodecanoate + NADH + H+ (RXN-18200)
   no enzyme is linked to this step in the database
25. 3-carboxy-10-(methylsulfanyl)-2-oxodecanoate + H+ => 10-(methylsulfanyl)-2-oxodecanoate + CO2 (RXN-18201; spontaneous)
26. 10-(methylsulfanyl)-2-oxodecanoate + a proteinogenic amino acid <=> L-hexahomomethionine + a 2-oxo carboxylate (EC 2.6.1; RXNQT-4349)
   no enzyme is linked to this step in the database
27. 9-(methylsulfanyl)-2-oxononanoate + a proteinogenic amino acid <=> L-pentahomomethionine + a 2-oxo carboxylate (EC 2.6.1; RXNQT-4348)
   no enzyme is linked to this step in the database
   follows step 20
28. 8-(methylsulfanyl)-2-oxooctanoate + a proteinogenic amino acid <=> L-tetrahomomethionine + a 2-oxo carboxylate (EC 2.6.1; RXNQT-4347)
   no enzyme is linked to this step in the database
   follows step 15
29. 7-(methylsulfanyl)-2-oxoheptanoate + a proteinogenic amino acid <=> L-trihomomethionine + a 2-oxo carboxylate (EC 2.6.1; RXNQT-4346)
   no enzyme is linked to this step in the database
   follows step 10
30. 6-(methylsulfanyl)-2-oxohexanoate + a proteinogenic amino acid <=> L-dihomomethionine + a 2-oxo carboxylate (EC 2.6.1; RXNQT-4345)
   no enzyme is linked to this step in the database
   follows step 5

Genes (1): Zm00036ab306690
